L-serine biosynthesis II

Organism: Camptotheca acuminata
Source: CacuminataCyc enzyme list, placed on PMN pathways by enzyme name (computationally predicted pathway/genome database)
The source copy stores no step order; order and directions below are inferred from shared metabolites.

Reaction steps:
1. H2O + 3-phospho-D-glycerate => D-glycerate + phosphate (EC 3.1.3.38; 3-PHOSPHOGLYCERATE-PHOSPHATASE-RXN; location: periplasm (sensu Gram-negative Bacteria))
   no enzyme is linked to this step in the database
2. D-glycerate + NAD(P)+ <=> hydroxypyruvate + NAD(P)H + H+ (EC 1.1.1.81; HYDROXYPYRUVATE-REDUCTASE-RXN)
   enzyme: hydroxypyruvate reductase, encoded by CACGENE13906, CACGENE16636, CACGENE19464, CACGENE06639, CACGENE06640
3. glycine + hydroxypyruvate <=> glyoxylate + L-serine (EC 2.6.1.45; SERINE-GLYOXYLATE-AMINOTRANSFERASE-RXN)
   enzyme: serine-glyoxylate aminotransferase, encoded by CACGENE00516
4. L-alanine + hydroxypyruvate <=> pyruvate + L-serine (EC 2.6.1.51; SERINE--PYRUVATE-AMINOTRANSFERASE-RXN)
   no enzyme is linked to this step in the database
   follows step 2

Genes (6): CACGENE13906, CACGENE16636, CACGENE19464, CACGENE06639, CACGENE06640, CACGENE00516

Identifier: PWY-8011
Synonyms: glycerate–serine pathway
Pathway class: L-serine Biosynthesis
Linked pathways: 3-phospho-D-glycerate -> glycolysis IV (plant cytosol)
Expected taxonomic range: Viridiplantae
Expected taxonomic range: Viridiplantae
References: PMID 29593770, 10970181, 9177031, 21205613, 23098902, 13385257, 4315933

Summary (from the reference record of this pathway):
General Background L-serine biosynthesis is a major metabolic pathway in many organisms. Its end product, L-serine, is not only used in protein synthesis, but also as a precursor for the biosynthesis of glycine, cysteine, tryptophan, and phospholipids. In addition, it directly or indirectly serves as a source of one-carbon units for the biosynthesis of various compounds. Three different L-serine biosynthetic pathways operate in plants. The best studied pathway occurs in relation to photorespiration, where serine is formed from two molecules of glycine. Another pathway, which operates in plastids and forms 3-phosphooxypyruvate as an intermediate, is described in L-serine biosynthesis I. The third pathway, described here, is initiated in the cytosol and involves a (R)-glycerate intermediate. Sbout This Pathway The glycerate–serine pathway is initiated in the cytosol by the enzyme EC 3.1.3.38, 3-phosphoglycerate phosphatase (PGA phosphatase). This enzyme, which has been described in 1971 [PMID 10970181], has not been studied since and the gene encoding it is not known yet. The enzyme has a broad specificity, but 3-phospho-D-glycerate is its preferred substrate. It is confined to the cytosol and is active at low pH (optimum pH 5.9). Its activity was found high in a C4 plant (sorghum), where serine formation via the photorespiratory pathway is very limited due to a low or absent photorespiration. So far PGA phosphatase has only been reported from plants. The second step of the pathway is catalyzed by isoforms of glycerate dehydrogenase/hydroxypyruvate reductases (HPRs). Three isoforms of hydroxypyruvate reductase have been described in plants - a peroxisomal form (HPR1) [PMID 9177031], a cytosolic form (HPR2) [PMID 3548703, 3281657, 16667010, 2039466, 18952776], and a plastidal form (HPR3) [PMID 16666441, 21205613]. While the cytosolic isoform is the most relevant to this cytosolic pathway, it is not impossible that the pathway occurs under certain conditions also in the peroxisome or plastid [PMID 29593770]. Enzymes catalyzing the last step of the pathway, aminotransferases that form L-serine from hydroxypyruvate, exist in the peroxisome, cytosol and plastid [PMID 21205613]. The reaction can proceed with either L-alanine (EC 2.6.1.51, serine—pyruvate transaminase) or glycine (EC 2.6.1.45, serine—glyoxylate transaminase) as the amino group donor. The Arabidopsis enzyme AGT1, which is classified as EC 2.6.1.14, asparagine—oxo-acid transaminase, can transaminate hydroxypyruvate using L-alanine, L-asparagine, glycine and other amino acids [PMID 23098902]. While the first enzyme of the pathway has so far been described only from plants, the later steps of the pathway, resulting in the production of L-serine from (R)-glycerate, have been described from animals [PMID 13385257] and bacteria [PMID 4315933].
